Organism: Galdieria sulphuraria
Source: MapMan bin assignment (Mercator4 X4, Ensembl Plants 39)

Genes assigned to this bin (1):
- Gasu_48620 (serine/threonine-protein kinase ATR)

MapMan bin: DNA damage response > DNA damage sensing and signalling > DNA single-strand break response kinase (ATR)
Identifier: 14.1.2
Parent bin: DNA damage response > DNA damage sensing and signalling
